Pathway: Tryptophan metabolism - Anaerococcus obesiensis
KEGG pathway aob00380
Organism: Anaerococcus obesiensis (Prokaryotes > Bacteria > other Bacillota > Anaerococcus)
The steps and any description are KEGG's general ones. This genome's genes are matched to them by orthology.
Class: Metabolism > Amino acid metabolism

Reactions:
* Indole-3-acetaldehyde => Indole-3-acetate. Indole-3-acetaldehyde + NAD+ + H2O <=> Indole-3-acetate + NADH + H+ (R02678, EC 1.2.1.3). Catalysed by aldehyde dehydrogenase (NAD+): I6H46_08895.
* (S)-3-Hydroxybutanoyl-CoA => Acetoacetyl-CoA. (S)-3-Hydroxybutanoyl-CoA + NAD+ <=> Acetoacetyl-CoA + NADH + H+ (R01975, EC 1.1.1.35). Catalysed by 3-hydroxyacyl-CoA dehydrogenase: I6H46_03060.
* Acetoacetyl-CoA => Acetyl-CoA. 2 Acetyl-CoA <=> CoA + Acetoacetyl-CoA (R00238, EC 2.3.1.9). Catalysed by acetyl-CoA C-acetyltransferase: I6H46_08720.
* 5-Hydroxyindoleacetaldehyde => 5-Hydroxyindoleacetate. 5-Hydroxyindoleacetaldehyde + NAD+ + H2O <=> 5-Hydroxyindoleacetate + H+ + NADH (R04903, EC 1.2.1.3). Catalysed by aldehyde dehydrogenase (NAD+): I6H46_08895.
